Organism: Leptospira koniambonensis. Proteins placed by automatic annotation (unreviewed entries).

Member: apolipoprotein N-acyltransferase (EC 2.3.1.269). Genes: lnt (EHQ52_04620, A0A4R9J7U5), lnt (EHQ52_06410, A0A4R9J8F6)
  N-terminal S-1,2-diacyl-sn-glyceryl-L-cysteinyl-[lipoprotein] + a glycerophospholipid = N-acyl-S-1,2-diacyl-sn-glyceryl-L-cysteinyl-[lipoprotein] + a 2-acyl-sn-glycero-3-phospholipid + H(+) [RHEA:48228]

Pathway: lipoprotein biosynthesis (N-acyl transfer) (protein modification) in Leptospira koniambonensis.
